Organism: Lepidopterella palustris CBS 459.81. Proteins placed by automatic annotation (unreviewed entries).

Sub-pathway: AMP from IMP
Step 1 of 2: adenylosuccinate synthase (EC 6.3.4.4). Genes: K432DRAFT_376995 (A0A8E2ELG7)
  IMP + L-aspartate + GTP = N(6)-(1,2-dicarboxyethyl)-AMP + GDP + phosphate + 2 H(+) [RHEA:15753]
Step 2 of 2: adenylosuccinate lyase (EC 4.3.2.2). Genes: K432DRAFT_380967 (A0A8E2JGI4)
  (2S)-2-[5-amino-1-(5-phospho-beta-D-ribosyl)imidazole-4-carboxamido]succinate = 5-amino-1-(5-phospho-beta-D-ribosyl)imidazole-4-carboxamide + fumarate [RHEA:23920]
  N(6)-(1,2-dicarboxyethyl)-AMP = fumarate + AMP [RHEA:16853]

Pathway: AMP biosynthesis via de novo pathway (purine metabolism) in Lepidopterella palustris CBS 459.81.
